Vesicle trafficking > ER export trafficking > protein cargo receptor activities > P24 GPI-anchor protein cargo receptor complex > component p24-delta
Oryza sativa Kitaake, MapMan bin assignment (PLAZA 5.0)

Identifier: 22.1.2.1.2
Parent bin: Vesicle trafficking > ER export trafficking > protein cargo receptor activities > P24 GPI-anchor protein cargo receptor complex

Genes assigned to this bin (7):
- OsKitaake08g182500
- OsKitaake02g346800
- OsKitaake06g075800
- OsKitaake09g123300
- OsKitaake03g164500
- OsKitaake03g195400
- OsKitaake07g240500
